Phosphatidylcholine biosynthesis in Pleomassaria siparia CBS 279.74

Class: Phospholipid metabolism. Proteins placed by automatic annotation (unreviewed entries).

Member: phosphatidylethanolamine N-methyltransferase (EC 2.1.1.17). Genes: K504DRAFT_463375 (A0A6G1JU02)
  a 1,2-diacyl-sn-glycero-3-phosphoethanolamine + S-adenosyl-L-methionine = a 1,2-diacyl-sn-glycero-3-phospho-N-methylethanolamine + S-adenosyl-L-homocysteine + H(+) [RHEA:11164]
Member: phosphatidyl-N-methylethanolamine N-methyltransferase (EC 2.1.1.71). Genes: K504DRAFT_507006 (A0A6G1JVF8)
  a 1,2-diacyl-sn-glycero-3-phospho-N-methylethanolamine + S-adenosyl-L-methionine = a 1,2-diacyl-sn-glycero-3-phospho-N,N-dimethylethanolamine + S-adenosyl-L-homocysteine + H(+) [RHEA:32735]
  a 1,2-diacyl-sn-glycero-3-phospho-N,N-dimethylethanolamine + S-adenosyl-L-methionine = a 1,2-diacyl-sn-glycero-3-phosphocholine + S-adenosyl-L-homocysteine + H(+) [RHEA:32739]
